Vesicle trafficking > post-Golgi trafficking > vesicle tethering > RAB-GTPase activation > RAB-GTPase-activating protein (RAB-GAP)
Elaeis guineensis, MapMan bin assignment (PLAZA 5.0)

Identifier: 22.3.4.2.1
Parent bin: Vesicle trafficking > post-Golgi trafficking > vesicle tethering > RAB-GTPase activation

Genes assigned to this bin (24):
- p5.00_sc00002_p0299
- p5.00_sc00003_p0132
- p5.00_sc00005_p0259
- p5.00_sc00006_p0125
- p5.00_sc00006_p0138
- p5.00_sc00016_p0192
- p5.00_sc00019_p0219
- p5.00_sc00020_p0192
- p5.00_sc00034_p0120
- p5.00_sc00038_p0136
- p5.00_sc00043_p0013
- p5.00_sc00060_p0084
- p5.00_sc00077_p0067
- p5.00_sc00082_p0004
- p5.00_sc00091_p0019
- p5.00_sc00096_p0068
- p5.00_sc00099_p0138
- p5.00_sc00116_p0102
- p5.00_sc00119_p0018
- p5.00_sc00121_p0098
- p5.00_sc00284_p0010
- p5.00_sc00406_p0001
- p5.00_sc00506_p0004
- p5.00_sc00506_p0005
